Pathway: Lipopolysaccharide biosynthesis - Billgrantia tianxiuensis
KEGG pathway htx00540
Organism: Billgrantia tianxiuensis (Prokaryotes > Bacteria > other Gammaproteobacteria > Billgrantia)
The steps and any description are KEGG's general ones. This genome's genes are matched to them by orthology.
Only part of this genome's gene assignments is listed here.
Class: Metabolism > Glycan biosynthesis and metabolism

KDO2-lipid A biosynthesis, Raetz pathway, LpxL-LpxM type (module M00060, partly present)
Step 1: UDP-N-acetyl-alpha-D-glucosamine => UDP-3-O-(3-hydroxytetradecanoyl)-N-acetylglucosamine. (3R)-3-Hydroxytetradecanoyl-[acyl-carrier protein] + UDP-N-acetyl-alpha-D-glucosamine <=> Acyl-carrier protein + UDP-3-O-(3-hydroxytetradecanoyl)-N-acetylglucosamine (R04567, EC 2.3.1.129). Catalysed by UDP-N-acetylglucosamine acyltransferase: EKK97_03060.
Step 2: UDP-3-O-(3-hydroxytetradecanoyl)-N-acetylglucosamine => UDP-3-O-(3-hydroxytetradecanoyl)-D-glucosamine. Reaction R04587.
Step 3: UDP-3-O-(3-hydroxytetradecanoyl)-D-glucosamine => UDP-2,3-bis(3-hydroxytetradecanoyl)glucosamine. Reaction R04550.
Step 4: UDP-2,3-bis(3-hydroxytetradecanoyl)glucosamine => Lipid X. UDP-2,3-bis(3-hydroxytetradecanoyl)glucosamine + H2O <=> UMP + Lipid X (R04549, EC 3.6.1.54). Catalysed by UDP-2,3-diacylglucosamine hydrolase: EKK97_11440.
Step 5: UDP-2,3-bis(3-hydroxytetradecanoyl)glucosamine + Lipid X => Lipid A disaccharide. UDP-2,3-bis(3-hydroxytetradecanoyl)glucosamine + Lipid X <=> UDP + Lipid A disaccharide (R04606, EC 2.4.1.182). Catalysed by lipid-A-disaccharide synthase: EKK97_03065.
Step 6: Lipid A disaccharide => 2,3,2'3'-Tetrakis(3-hydroxytetradecanoyl)-D-glucosaminyl-1,6-beta-D-glucosamine 1,4'-bisphosphate. ATP + Lipid A disaccharide <=> ADP + 2,3,2'3'-Tetrakis(3-hydroxytetradecanoyl)-D-glucosaminyl-1,6-beta-D-glucosamine 1,4'-bisphosphate (R04657, EC 2.7.1.130). Catalysed by tetraacyldisaccharide 4'-kinase: EKK97_08605.
Step 7: 2,3,2'3'-Tetrakis(3-hydroxytetradecanoyl)-D-glucosaminyl-1,6-beta-D-glucosamine 1,4'-bisphosphate => 3-Deoxy-D-manno-octulosonyl-lipid IV(A). 2,3,2'3'-Tetrakis(3-hydroxytetradecanoyl)-D-glucosaminyl-1,6-beta-D-glucosamine 1,4'-bisphosphate + CMP-3-deoxy-D-manno-octulosonate <=> 3-Deoxy-D-manno-octulosonyl-lipid IV(A) + CMP (R04658, EC 2.4.99.12). Catalysed by 3-deoxy-D-manno-octulosonic-acid transferase: EKK97_00090.
Step 8: 3-Deoxy-D-manno-octulosonyl-lipid IV(A) => KDO2-lipid IVA. 3-Deoxy-D-manno-octulosonyl-lipid IV(A) + CMP-3-deoxy-D-manno-octulosonate <=> KDO2-lipid IVA + CMP (R05074, EC 2.4.99.13). Catalysed by 3-deoxy-D-manno-octulosonic-acid transferase: EKK97_00090.
Step 9: KDO2-lipid IVA => Lauroyl-KDO2-lipid IV(A). Dodecanoyl-[acyl-carrier protein] + KDO2-lipid IVA <=> Lauroyl-KDO2-lipid IV(A) + Acyl-carrier protein (R05146, EC 2.3.1.241). Catalysed by Kdo2-lipid IVA lauroyltransferase/acyltransferase: EKK97_07150, lpxL (EKK97_17390).
Step 10: Lauroyl-KDO2-lipid IV(A) => KDO2-lipid A. Reaction R05075.

Further reactions
4'-Dephosphorylated 1-PEtN-KDO-lipid A => H. pylori KDO-lipid A. 4'-Dephosphorylated 1-PEtN-KDO-lipid A + H2O <=> H. pylori KDO-lipid A + (R)-3-(Tetradecanoyloxy)hexadecanoic acid (R12204, EC 3.1.1.-). Catalysed by lipid A 3-O-deacylase: EKK97_07530.
Lipid IVB => Deacyl-lipid IVB. Lipid IVB + H2O <=> Deacyl-lipid IVB + (R)-3-Hydroxymyristic acid (R12198, EC 3.1.1.-). Catalysed by lipid A 3-O-deacylase: EKK97_22985.
2,3,2'3'-Tetrakis(3-hydroxytetradecanoyl)-D-glucosaminyl-1,6-beta-D-glucosamine 1,4'-bisphosphate => Deacyl-lipid IVA. 2,3,2'3'-Tetrakis(3-hydroxytetradecanoyl)-D-glucosaminyl-1,6-beta-D-glucosamine 1,4'-bisphosphate + H2O <=> Deacyl-lipid IVA + (R)-3-Hydroxymyristic acid (R12199, EC 3.1.1.-). Catalysed by lipid A 3-O-deacylase: EKK97_22985.
3-Deoxy-D-manno-octulosonyl-lipid IV(A) => 4-O-Phospho-alpha-Kdo-(2->6)-lipid IVA. 3-Deoxy-D-manno-octulosonyl-lipid IV(A) + ATP <=> 4-O-Phospho-alpha-Kdo-(2->6)-lipid IVA + ADP (R09767, EC 2.7.1.166). Catalysed by 3-deoxy-D-manno-octulosonic acid kinase: EKK97_00075.
KDO2-lipid A => KDO2-lipid A 1-diphosphate. di-trans,poly-cis-Undecaprenyl diphosphate + KDO2-lipid A <=> di-trans,poly-cis-Undecaprenyl phosphate + KDO2-lipid A 1-diphosphate (R11186, EC 2.7.4.29). Catalysed by Kdo2-lipid A phosphotransferase: EKK97_20165.
KDO2-lipid A => 3'-O-Deacylated KDO2-lipid A. KDO2-lipid A + H2O <=> 3'-O-Deacylated KDO2-lipid A + (R)-3-(Tetradecanoyloxy)tetradecanoic acid (R12196, EC 3.1.1.-). Catalysed by lipid A 3-O-deacylase: EKK97_07530.
Octadecanoyl-[acyl-carrier protein] + H. pylori KDO2-lipid IVA <=> Stearoyl-KDO2-lipid IVA + Acyl-carrier protein (R12193, EC 2.3.1.-). Catalysed by Kdo2-lipid IVA lauroyltransferase/acyltransferase: EKK97_07150, lpxL.
3-Deoxy-D-manno-octulosonyl-lipid IV(A) + CMP-3-deoxy-D-manno-octulosonate <=> Di[3-deoxy-D-manno-octulosonyl]-lipid IV(A) + CMP (R06285, EC 2.4.99.13). Catalysed by 3-deoxy-D-manno-octulosonic-acid transferase: EKK97_00090.

Other genes on the map
waaF (EKK97_00045): lipopolysaccharide heptosyltransferase II [K02843; EC 2.4.99.24]
EKK97_12245: O-antigen ligase domain-containing protein [K02847; EC 2.4.99.26]
EKK97_12755: O-antigen ligase domain-containing protein [K02847; EC 2.4.99.26]
